Gut microbiome atlas model msp_1437: Valine, leucine and isoleucine biosynthesis
Organism: unclassified Lachnoclostridium (metagenomic species pangenome msp_1437)
7 reactions.
The model file names no subsystems; reactions are grouped by the subsystem or pathway that their identifiers have in BiGG, VMH, KEGG or MetaCyc, so a group may be only a fragment of its pathway.

1. 3-Carboxy-3-hydroxy-4-methylpentanoate 3-methyl-2-oxobutanoate-lyase (rxn00902), EC 2.3.3.13, 4.1.3.12
   H2O + Acetyl-CoA + 3-Methyl-2-oxobutanoate -> CoA + H+ + 2-Isopropylmalate  (cytosol)

2. 2-Isopropylmalate hydro-lyase (rxn02789), EC 4.2.1.33
   2-Isopropylmalate <-> H2O + 2-Isopropylmaleate  (cytosol)

3. 3-Isopropylmalate hydro-lyase (rxn02811), EC 4.2.1.33
   3-Isopropylmalate <-> H2O + 2-Isopropylmaleate  (cytosol)

4. (R)-2-Methylmalate hydro-lyase (rxn02749), EC 4.2.1.35
   D-Citramalate <-> H2O + Citraconate  (cytosol)

5. rxn02751
   H2O + Citraconate <-> D-erythro-3-Methylmalate  (cytosol)

6. (R)-2,3-Dihydroxy-3-methylpentanoate hydro-lyase (rxn03437), EC 4.2.1.9
   2,3-Dihydroxy-3-methylvalerate -> H2O + 3MOP  (cytosol)

7. 2-aceto-2-hydroxybutanoate synthase (rxn08043), EC 4.1.3.18
   Pyruvate + H+ + 2-Oxobutyrate -> CO2 + 2-Aceto-2-hydroxybutanoate  (cytosol)